# Protein biosynthesis > organelle machinery > plastidial ribosome biogenesis > small ribosomal subunit proteome > component uS4c

Organism: Beta vulgaris subsp. vulgaris
Source: MapMan bin assignment (MapMan store resource 534)

Genes assigned to this bin (1):
- alg63291.1

Identifier: 17.6.2.3.4
Parent bin: Protein biosynthesis > organelle machinery > plastidial ribosome biogenesis > small ribosomal subunit proteome
